EMBL GEMs Leuconostoc kimchii IMSNU 11154: Reactions with no subsystem
Organism: Leuconostoc kimchii IMSNU 11154
12 reactions and 9 genes.

1. NAD(P)H-flavin oxidoreductase, EC 1.5.1.39
   Reduced FMN + NADP+ → FMN + H+ + NADPH  (cytosol)

2. Glutathione peroxidase
   Oxidized glutathione + 2 H2O ⇌ 2 Reduced glutathione + Hydrogen peroxide  (extracellular space)
   Genes: WP_013104144.1

3. Hydroxymethylglutaryl CoA synthase (ir), EC 2.3.3.10
   Acetoacetyl-CoA + Acetyl-CoA + H2O → CoA + H+ + Hydroxymethylglutaryl CoA  (cytosol)
   Genes: WP_013102368.1

4. Hydroxymethylglutaryl CoA reductase (ir), EC 1.1.1.34
   2 H+ + 2 NADPH + Hydroxymethylglutaryl CoA → CoA + 2 NADP+ + R Mevalonate  (cytosol)
   Genes: WP_013103113.1

5. IMP cyclohydrolase, EC 3.5.4.10
   5-Formamido-1-(5-phospho-D-ribosyl)imidazole-4-carboxamide → H2O + IMP  (cytosol)
   Genes: WP_013102462.1

6. Nicotinate phosphoribosyltransferase
   Nicotinate D-ribonucleotide + Diphosphate ⇌ H+ + Nicotinate + 5-Phospho-alpha-D-ribose 1-diphosphate  (cytosol)
   Genes: WP_013102650.1

7. SCYSSL
   2 Reduced glutathione + S-Sulfo-L-cysteine ⇌ L-Cysteine + Oxidized glutathione + H+ + Sulfite  (cytosol)

8. O succinylhomoserine lyase  L cysteine
   L-Cysteine + O-Succinyl-L-homoserine → H+ + Succinate + L Cystathionine  (cytosol)
   Genes: WP_013103549.1

9. Cystathionine g lyase
   H2O + L Cystathionine → 2-Oxobutanoate + L-Cysteine + Ammonium  (cytosol)
   Genes: WP_041762856.1

10. Biomass reaction
   0.000215957 10-Formyltetrahydrofolate + 0.497466 L-Alanine + 0.000215957 S-Adenosyl-L-methionine + 0.286451 L-Arginine + 0.233442 L-Asparagine + 0.233442 L-Aspartate + 52.4155 ATP + 0.00504062 Calcium + 0.00504062 Chloride + 0.000557809 CoA + 9.68419e-05 Co2+ + 0.129292 CTP + 0.000686609 Cu2+ + 0.0886878 L-Cysteine + 0.0253397 DATP + 0.0261638 DCTP + 0.0261638 DGTP + 0.0253397 DTTP + 0.000215957 FAD + 0.00650293 Fe2+ + 0.00756142 Fe3+ + 0.254849 L-Glutamine + 0.254849 L-Glutamate + 0.59329 Glycine + 0.208303 GTP + 47.0666 H2O + 0.0917461 L-Histidine + 0.281354 L-Isoleucine + 0.189029 Potassium + 0.436303 L-Leucine + 0.332324 L-Lysine + 0.148832 L-Methionine + 0.00840103 Magnesium + 0.000215957 5,10-Methylenetetrahydrofolate + 0.000669178 Mn2+ + 9.68419e-05 Menaquinol 8 + 0.00177318 NAD+ + 0.000432883 NADP+ + 0.179414 L-Phenylalanine + 0.214074 L-Proline + 0.000215957 Pyridoxal 5'-phosphate + 0.000215957 Riboflavin + 0.208977 L-Serine + 0.004201 Sulfate + 0.000215957 5,6,7,8-Tetrahydrofolate + 0.000215957 Thiamine diphosphate + 0.245675 L-Threonine + 0.0550478 L-Tryptophan + 0.133541 L-Tyrosine + 0.0968419 Undecaprenyl-diphospho-N-acetylmuramoyl-(N-acetylglucosamine)-L-ala-D-glu-meso-2,6-diaminopimeloyl-D-ala-D-ala + 0.139553 UTP + 0.409798 L-Valine + 0.000330231 Zinc → 52.2462 ADP + 52.2462 H+ + 52.242 Phosphate + 0.749462 Diphosphate  (cytosol)

11. Cystathionine b lyase
   H2O + L Cystathionine → L-Homocysteine + Ammonium + Pyruvate  (cytosol)
   Genes: WP_013103550.1

12. Cystathionine b synthase
   L-Homocysteine + L-Serine → H2O + L Cystathionine  (cytosol)
   Genes: WP_013102817.1